Aromatic amino acid biosynthesis in Raoultella ornithinolytica B6

Genome GCF_000367425.1 (Gammaproteobacteria); 18 of 23 orthologous groups present.

- AroG1, 3-deoxy-D-arabino-heptulosonate 7-phosphate (DAHP) synthase (COG0722; EC 2.5.1.54): RORB6_RS04160 (WP_004863320.1, 348 aa), RORB6_RS11295 (WP_004859708.1, 350 aa), RORB6_RS24795 (WP_004866527.1, 356 aa)
  D-erythrose 4-phosphate + phosphoenolpyruvate + H2O = 7-phospho-2-dehydro-3-deoxy-D-arabino-heptonate + phosphate
- AroB, 3-dehydroquinate synthetase (COG0337; EC 4.2.3.4): RORB6_RS20760 (WP_004868451.1, 364 aa)
  7-phospho-2-dehydro-3-deoxy-D-arabino-heptonate = 3-dehydroquinate + phosphate
- AroD, 3-dehydroquinate dehydratase (COG0710; EC 4.2.1.10): RORB6_RS14850 (WP_044023567.1, 251 aa)
  3-dehydroquinate = 3-dehydroshikimate + H2O
- AroQ, 3-dehydroquinate dehydratase (COG0757; EC 4.2.1.10): RORB6_RS21245 (WP_004868300.1, 150 aa)
  3-dehydroquinate = 3-dehydroshikimate + H2O
- AroE, Shikimate 5-dehydrogenase (COG0169; EC 1.1.1.25): RORB6_RS04270 (WP_004863178.1, 278 aa), RORB6_RS13255 (WP_004858692.1, 273 aa), RORB6_RS17450 (WP_004856397.1, 270 aa), RORB6_RS21155 (WP_015585633.1, 272 aa)
  shikimate + NADP(+) = 3-dehydroshikimate + NADPH + H(+)
- AroK, Shikimate kinase (COG0703; EC 2.7.1.71): RORB6_RS13540 (WP_004858511.1, 185 aa), RORB6_RS20755 (WP_004868452.1, 173 aa)
  shikimate + ATP = 3-phosphoshikimate + ADP + H(+)
- AroA, 5-enolpyruvylshikimate-3-phosphate synthase (COG0128; EC 2.5.1.19): RORB6_RS10400 (WP_015584795.1, 427 aa)
  3-phosphoshikimate + phosphoenolpyruvate = 5-O-(1-carboxyvinyl)-3-phosphoshikimate + phosphate
- AroC, Chorismate synthase (COG0082; EC 4.2.3.5): RORB6_RS00905 (WP_004865259.1, 361 aa)
  5-O-(1-carboxyvinyl)-3-phosphoshikimate = chorismate + phosphate
- PheA, Chorismate mutase (COG1605; EC 5.4.99.5): RORB6_RS24800 (WP_004866523.1, 373 aa), RORB6_RS24810 (WP_004866518.1, 386 aa)
  chorismate = prephenate
- PheA2, Prephenate dehydratase (COG0077; EC 4.2.1.51): RORB6_RS24810 (WP_004866518.1, 386 aa)
  prephenate + H(+) = 3-phenylpyruvate + CO2 + H2O
- TyrA, Prephenate dehydrogenase (COG0287; EC 1.3.1.12): RORB6_RS24800 (WP_004866523.1, 373 aa)
  prephenate + NAD(+) = 3-(4-hydroxyphenyl)pyruvate + CO2 + NADH
- TrpE, Anthranilate/para-aminobenzoate synthases component I (COG0147): RORB6_RS02555 (WP_015583977.1, 436 aa), RORB6_RS03180 (WP_015584025.1, 451 aa), RORB6_RS08325 (WP_004861001.1, 520 aa)
- PabA, Anthranilate/para-aminobenzoate synthase component II (glutamine amidotransferase) (COG0512): RORB6_RS08330 (WP_004860999.1, 531 aa), RORB6_RS20825 (WP_004868423.1, 187 aa)
- TrpD, Anthranilate phosphoribosyltransferase glycosyltransferase domain (COG0547; EC 2.4.2.18): RORB6_RS08330 (WP_004860999.1, 531 aa), RORB6_RS11010 (WP_004859793.1, 322 aa)
  N-(5-phospho-beta-D-ribosyl)anthranilate + diphosphate = 5-phospho-alpha-D-ribose 1-diphosphate + anthranilate
- TrpF, Phosphoribosylanthranilate isomerase (COG0135; EC 5.3.1.24): RORB6_RS08335 (WP_015584574.1, 452 aa)
  N-(5-phospho-beta-D-ribosyl)anthranilate = 1-(2-carboxyphenylamino)-1-deoxy-D-ribulose 5-phosphate
- TrpC, Indole-3-glycerol phosphate synthase (COG0134; EC 4.1.1.48): RORB6_RS08335 (WP_015584574.1, 452 aa)
  1-(2-carboxyphenylamino)-1-deoxy-D-ribulose 5-phosphate + H(+) = (1S,2R)-1-C-(indol-3-yl)glycerol 3-phosphate + CO2 + H2O
- TrpA, Tryptophan synthase alpha chain (COG0159; EC 4.2.1.20): RORB6_RS08345 (WP_015584575.1, 269 aa)
  (1S,2R)-1-C-(indol-3-yl)glycerol 3-phosphate + L-serine = D-glyceraldehyde 3-phosphate + L-tryptophan + H2O
- TrpB, Tryptophan synthase beta chain (COG0133; EC 4.2.1.20): RORB6_RS08340 (WP_004860995.1, 397 aa)
  (1S,2R)-1-C-(indol-3-yl)glycerol 3-phosphate + L-serine = D-glyceraldehyde 3-phosphate + L-tryptophan + H2O
Not found in this genome: AroGA (COG2876), AroG2 (COG3200), AroK2 (COG1685), AroH (COG4401), TrpB2 (COG1350)
